Organism: Saccharum spontaneum

Inferred computationally, by protein orthology, from the curated rice pathway; names of forms and residue numbers follow that pathway's proteins.

Steps in order:

1. aspartate kinase
Inputs: L-Asp + ATP
Outputs: L-aspartyl-4-phosphate + ADP
Location: cytosol
Catalyst: aspartate kinase, aspartate kinase activity (EC 2.7.2.4)
Where:
  L-Asp = L-aspartate(1-)
  L-aspartyl-4-phosphate = 4-phospho-L-aspartic acid
  aspartate kinase = any of Sspon.01G0032840-2D, Sspon.06G0007610-1A, Sspon.03G0039130-1C, Homologues of aspartokinase (LOC_OS07G20544.1), Homologues of bifunctional aspartokinase/homoserine dehydrogenase (LOC_OS09G12290.1)
  Homologues of aspartokinase (LOC_OS07G20544.1) = any of Sspon.02G0020410-2C, Sspon.02G0020410-3D, Sspon.02G0020410-1T
  Homologues of bifunctional aspartokinase/homoserine dehydrogenase (LOC_OS09G12290.1) = any of Sspon.02G0039260-2C, Sspon.02G0017280-1A, Sspon.02G0039260-1B
Next: step 2
Leads on, in another pathway, to: aspartate-semialdehyde dehydrogenase plastidic

2. aspartate-semialdehyde dehydrogenase
Inputs: L-aspartyl-4-phosphate + NADPH + H+
Outputs: L-aspartate-semialdehyde + NADP+ + Pi
Location: cytosol
Catalyst: aspartate-semialdehyde dehydrogenase, aspartate-semialdehyde dehydrogenase (NADP+) activity (EC 1.2.1.11)
Where:
  L-aspartate-semialdehyde = L-aspartic 4-semialdehyde
  aspartate-semialdehyde dehydrogenase = any of Homologues of semialdehyde dehydrogenase (LOC_OS03G42110.1), Homologues of semialdehyde dehydrogenase (LOC_OS03G55280.1)
  Homologues of semialdehyde dehydrogenase (LOC_OS03G42110.1) = any of Sspon.01G0045300-1B, Sspon.01G0023480-1A, Sspon.01G0023480-2C, Sspon.01G0023480-3D, Sspon.01G0045300-2C
  Homologues of semialdehyde dehydrogenase (LOC_OS03G55280.1) = any of Sspon.01G0028570-1P, Sspon.01G0028570-2P, Sspon.01G0028570-1A
Next: step 3
Leads on, in another pathway, to: dihydrodipicolinate synthase

3. homoserine dehydrogenase
Inputs: L-aspartate-semialdehyde + H+ + NAD(P)H
Outputs: homoserine + NAD(P)+
Location: cytosol
Catalyst: homoserine dehydrogenase, homoserine dehydrogenase activity (EC 1.1.1.3)
Where:
  NAD(P)H = any of NADH, NADPH
  homoserine = L-homoserine
  NAD(P)+ = any of NAD+, NADP+
  homoserine dehydrogenase = any of Homologues of bifunctional aspartokinase/homoserine dehydrogenase (LOC_OS12G03190.1), Sspon.06G0007610-1A, Homologues of bifunctional aspartokinase/homoserine dehydrogenase (LOC_OS09G12290.1)
  Homologues of bifunctional aspartokinase/homoserine dehydrogenase (LOC_OS12G03190.1) = any of Sspon.07G0017510-2C, Sspon.07G0017510-1P

Genes (19): Sspon.01G0023480-1A, Sspon.01G0023480-2C, Sspon.01G0023480-3D, Sspon.01G0028570-1A, Sspon.01G0028570-1P, Sspon.01G0028570-2P, Sspon.01G0032840-2D, Sspon.01G0045300-1B, Sspon.01G0045300-2C, Sspon.02G0017280-1A, Sspon.02G0020410-1T, Sspon.02G0020410-2C, Sspon.02G0020410-3D, Sspon.02G0039260-1B, Sspon.02G0039260-2C, Sspon.03G0039130-1C, Sspon.06G0007610-1A, Sspon.07G0017510-1P, Sspon.07G0017510-2C

These steps make up the pathway: Homoserine biosynthesis
Plant Reactome R-SSP-1119295; GO: L-homoserine biosynthetic process (GO:0009090)

Parent pathway: Amino acid biosynthesis